Pathway: Bacterial secretion system - Azospira oryzae
KEGG pathway dsu03070
Organism: Azospira oryzae (Prokaryotes > Bacteria > Betaproteobacteria > Azospira)
Derived from the reference map by orthology, which does not show that the pathway is active here.
Class: Environmental Information Processing > Membrane transport

[Genes]
  Dsui_0405: type I secretion outer membrane protein, TolC family [K12340]
  Dsui_2875: outer membrane protein [K12340]
  Dsui_2561: type II secretory pathway, component PulD [K02453]
  Dsui_2996: type II secretory pathway, ATPase PulE/Tfp pilus assembly pathway, ATPase PilB [K02454; EC 7.4.2.8]
  Dsui_2591: type II secretory pathway, ATPase PulE/Tfp pilus assembly pathway, ATPase PilB [K02454; EC 7.4.2.8]
  Dsui_3325: protein-export membrane protein, SecD/SecF family [K03072]
  Dsui_3326: protein-export membrane protein, SecD/SecF family [K03074]
  Dsui_0372: preprotein translocase, SecE subunit [K03073]
  Dsui_0339: preprotein translocase, SecY subunit [K03076]
  Dsui_3324: preprotein translocase, YajC subunit [K03210]
  Dsui_0836: membrane protein insertase, YidC/Oxa1 family, N-terminal domain protein [K03217]
  Dsui_0227: preprotein translocase, SecA subunit [K03070; EC 7.4.2.8]
  Dsui_1024: signal recognition particle-docking protein FtsY [K03110]
  Dsui_1275: protein-export chaperone SecB [K03071]
  Dsui_1322: signal recognition particle protein [K03106; EC 3.6.5.4]
  Dsui_1422: twin arginine-targeting protein translocase, TatA/E family [K03116]
  Dsui_1423: twin arginine-targeting protein translocase TatB [K03117]
  Dsui_1424: twin arginine targeting protein translocase subunit TatC [K03118]
  Dsui_2277: Rhs element Vgr protein [K11904]
